Organism: Thiosulfatimonas sediminis. Proteins placed by automatic annotation (unreviewed entries).

Sub-pathway: L-valine from pyruvate
Step 1 of 4: acetolactate synthase (EC 2.2.1.6). Genes: ilvH (THMIRHAS_18460, A0A6F8PWF0), ilvB_2 (THMIRHAS_18470, A0A6F8PWT8)
  2 pyruvate + H(+) = (2S)-2-acetolactate + CO2 [RHEA:25249]
Step 2 of 4: ketol-acid reductoisomerase (NADP(+)) (EC 1.1.1.86); ketol-acid reductoisomerase [NAD(P)(+)] (EC 1.1.1.383). Genes: ilvC (THMIRHAS_18450, A0A6F8PWE1)
  (2R)-2,3-dihydroxy-3-methylbutanoate + NADP(+) = (2S)-2-acetolactate + NADPH + H(+) [RHEA:22068]
  (2R,3R)-2,3-dihydroxy-3-methylpentanoate + NADP(+) = (S)-2-ethyl-2-hydroxy-3-oxobutanoate + NADPH + H(+) [RHEA:13493]
Step 3 of 4: dihydroxy-acid dehydratase (EC 4.2.1.9). Genes: ilvD (THMIRHAS_18800, A0A6F8PWU4)
  (2R,3R)-2,3-dihydroxy-3-methylpentanoate = (S)-3-methyl-2-oxopentanoate + H2O [RHEA:27694]
  (2R)-2,3-dihydroxy-3-methylbutanoate = 3-methyl-2-oxobutanoate + H2O [RHEA:24809]
Step 4 of 4: branched-chain-amino-acid transaminase (EC 2.6.1.42). Genes: ilvE (THMIRHAS_20030, A0A6F8PXD5)
  L-leucine + 2-oxoglutarate = 4-methyl-2-oxopentanoate + L-glutamate [RHEA:18321]
  L-valine + 2-oxoglutarate = 3-methyl-2-oxobutanoate + L-glutamate [RHEA:24813]
  L-isoleucine + 2-oxoglutarate = (S)-3-methyl-2-oxopentanoate + L-glutamate [RHEA:24801]

Pathway: L-valine biosynthesis (amino-acid biosynthesis) in Thiosulfatimonas sediminis.
